S-adenosyl-L-methionine biosynthesis in Fluviispira multicolorata

Class: Amino-acid biosynthesis. Proteins placed by automatic annotation (unreviewed entries).

Sub-pathway: S-adenosyl-L-methionine from L-methionine
Step 1 of 1: methionine adenosyltransferase (EC 2.5.1.6). Genes: metK (GCL57_07460, A0A833N5J0)
  L-methionine + ATP + H2O = S-adenosyl-L-methionine + phosphate + diphosphate [RHEA:21080]
